MapMan bin: Secondary metabolism > phenolics > flavonoid biosynthesis > chalcones > chalcone synthase activity > chalcone synthase (CHS)
Species: Lupinus albus
Database: MapMan bin assignment (PLAZA 5.0)
Identifier: 9.2.2.2.1.1
Parent bin: Secondary metabolism > phenolics > flavonoid biosynthesis > chalcones > chalcone synthase activity

Genes assigned to this bin (7):
- Lalb_Chr02g0156871
- Lalb_Chr05g0211281
- Lalb_Chr07g0186761
- Lalb_Chr09g0320251
- Lalb_Chr09g0320261
- Lalb_Chr16g0376591
- Lalb_Chr19g0139921
